Glycerol degradation via glycerol kinase pathway in Arthrobacter mobilis

Class: Polyol metabolism. Proteins placed by automatic annotation (unreviewed entries).

Sub-pathway: sn-glycerol 3-phosphate from glycerol
Step 1 of 1: glycerol kinase (EC 2.7.1.30). Genes: glpK (HGG74_05705, A0A7X6HCL8)
  glycerol + ATP = sn-glycerol 3-phosphate + ADP + H(+) [RHEA:21644]
